Organism: Psychrosphaera saromensis. Proteins placed by automatic annotation (unreviewed entries).

Member: apolipoprotein N-acyltransferase (EC 2.3.1.269). Genes: lnt (BTO11_12845, A0A2S7UXH5)
  N-terminal S-1,2-diacyl-sn-glyceryl-L-cysteinyl-[lipoprotein] + a glycerophospholipid = N-acyl-S-1,2-diacyl-sn-glyceryl-L-cysteinyl-[lipoprotein] + a 2-acyl-sn-glycero-3-phospholipid + H(+) [RHEA:48228]

Pathway: lipoprotein biosynthesis (N-acyl transfer) (protein modification) in Psychrosphaera saromensis.
